# RNA degradation - Prescottella equi
KEGG pathway req03018
Organism: Prescottella equi (Prokaryotes > Bacteria > Actinomycetota > Prescottella)
Projected from a reference pathway through KEGG orthologs, so not all of it need apply to this organism.
Class: Genetic Information Processing > Folding, sorting and degradation

## Genes
REQ_29850: putative ribonuclease E and G [K08300; EC 3.1.26.12]
eno (REQ_12630): phosphopyruvate hydratase [K01689; EC 4.2.1.11]
pnp (REQ_19300): polyribonucleotide nucleotidyltransferase Pnp [K00962; EC 2.7.7.8]
REQ_15060: putative DEAD/DEAH box helicase [K05592; EC 5.6.2.7]
REQ_29740: putative DEAD/DEAH box helicase [K03654; EC 5.6.2.4]
recQ (REQ_37080): ATP dependent DNA helicase RecQ [K03654; EC 5.6.2.4]
rho (REQ_17470): transcription termination factor Rho [K03628]
REQ_19430: secreted metallo-beta-lactamase superfamily protein [K12574; EC 3.1.-.-]
REQ_40280: chaperone DnaK [K04043]
groEL (REQ_35020): chaperonin GroEL [K04077; EC 5.6.1.7]
groEL2 (REQ_38610): chaperonin GroEL2 [K04077; EC 5.6.1.7]
ppk (REQ_31320): polyphosphate kinase Ppk [K00937; EC 2.7.4.1]
REQ_47240: putative polynucleotide adenylyltransferase [K00974; EC 2.7.7.72, 3.1.3.-, 3.1.4.-]
